Pinene, camphor and geraniol degradation - Cronobacter malonaticus LMG 23826
KEGG pathway cmj00907
Organism: Cronobacter malonaticus LMG 23826 (Prokaryotes > Bacteria > Enterobacteria > Cronobacter)
The steps and any description are KEGG's general ones. This genome's genes are matched to them by orthology.
Class: Metabolism > Metabolism of terpenoids and polyketides

Reactions:
- Geraniol => Geranial. Geraniol + NADP+ <=> Geranial + NADPH + H+ (R03581, EC 1.1.1.183). Catalysed by alcohol/geraniol dehydrogenase (NADP+): AFK66_017110.
- 7-Methyl-3-oxo-6-octenoyl-CoA => 5-Methylhex-4-enoyl-CoA. 7-Methyl-3-oxo-6-octenoyl-CoA + CoA <=> 5-Methylhex-4-enoyl-CoA + Acetyl-CoA (R08091, EC 2.3.1.16). Catalysed by acetyl-CoA acyltransferase: fadI (AFK66_005815), fadA (AFK66_018560).
- (2E)-5-Methylhexa-2,4-dienoyl-CoA => 3-Hydroxy-5-methylhex-4-enoyl-CoA. (2E)-5-Methylhexa-2,4-dienoyl-CoA + H2O <=> 3-Hydroxy-5-methylhex-4-enoyl-CoA (R08093, EC 4.2.1.17). Catalysed by 3-hydroxyacyl-CoA dehydrogenase / enoyl-CoA hydratase / 3-hydroxybutyryl-CoA epimerase: fadJ (AFK66_005820); 3-hydroxyacyl-CoA dehydrogenase / enoyl-CoA hydratase / 3-hydroxybutyryl-CoA epimerase / enoyl-CoA isomerase: fadB (AFK66_018555).
- 3-Hydroxy-5-methylhex-4-enoyl-CoA => 5-Methyl-3-oxo-4-hexenoyl-CoA. 3-Hydroxy-5-methylhex-4-enoyl-CoA + NAD+ <=> 5-Methyl-3-oxo-4-hexenoyl-CoA + NADH + H+ (R08094, EC 1.1.1.35). Catalysed by 3-hydroxyacyl-CoA dehydrogenase / enoyl-CoA hydratase / 3-hydroxybutyryl-CoA epimerase: fadJ; 3-hydroxyacyl-CoA dehydrogenase / enoyl-CoA hydratase / 3-hydroxybutyryl-CoA epimerase / enoyl-CoA isomerase: fadB.
- 5-Methyl-3-oxo-4-hexenoyl-CoA => 3-Methylcrotonyl-CoA. 5-Methyl-3-oxo-4-hexenoyl-CoA + CoA <=> 3-Methylcrotonyl-CoA + Acetyl-CoA (R08095, EC 2.3.1.16). Catalysed by acetyl-CoA acyltransferase: fadI, fadA.
- cis-2-Methyl-5-isopropylhexa-2,5-dienoyl-CoA => 3-Hydroxy-2,6-dimethyl-5-methylene-heptanoyl-CoA. cis-2-Methyl-5-isopropylhexa-2,5-dienoyl-CoA + H2O <=> 3-Hydroxy-2,6-dimethyl-5-methylene-heptanoyl-CoA (R06411, EC 4.2.1.17). Catalysed by 3-hydroxyacyl-CoA dehydrogenase / enoyl-CoA hydratase / 3-hydroxybutyryl-CoA epimerase: fadJ; 3-hydroxyacyl-CoA dehydrogenase / enoyl-CoA hydratase / 3-hydroxybutyryl-CoA epimerase / enoyl-CoA isomerase: fadB.
- trans-2-Methyl-5-isopropylhexa-2,5-dienoyl-CoA => 3-Hydroxy-2,6-dimethyl-5-methylene-heptanoyl-CoA. trans-2-Methyl-5-isopropylhexa-2,5-dienoyl-CoA + H2O <=> 3-Hydroxy-2,6-dimethyl-5-methylene-heptanoyl-CoA (R06412, EC 4.2.1.17). Catalysed by 3-hydroxyacyl-CoA dehydrogenase / enoyl-CoA hydratase / 3-hydroxybutyryl-CoA epimerase: fadJ; 3-hydroxyacyl-CoA dehydrogenase / enoyl-CoA hydratase / 3-hydroxybutyryl-CoA epimerase / enoyl-CoA isomerase: fadB.
- Nerol => cis-Citral. Nerol + NADP+ <=> cis-Citral + NADPH + H+ (R08083, EC 1.1.1.183). Catalysed by alcohol/geraniol dehydrogenase (NADP+): AFK66_017110.
